Pathway: Pinene, camphor and geraniol degradation - Agrobacterium vitis VAT03-9
KEGG pathway avv00907
Organism: Agrobacterium vitis VAT03-9 (Prokaryotes > Bacteria > Alphaproteobacteria > Agrobacterium)
Derived from the reference map by orthology, which does not show that the pathway is active here.
Class: Metabolism > Metabolism of terpenoids and polyketides

Reactions:
- 3-Hydroxy-3-(4-methylpent-3-en-1-yl)glutaryl-CoA => 7-Methyl-3-oxo-6-octenoyl-CoA. 3-Hydroxy-3-(4-methylpent-3-en-1-yl)glutaryl-CoA <=> 7-Methyl-3-oxo-6-octenoyl-CoA + Acetate (R08090, EC 4.1.3.4). Catalysed by hydroxymethylglutaryl-CoA lyase: RvVAT039_pl02480.
- (2E)-5-Methylhexa-2,4-dienoyl-CoA => 3-Hydroxy-5-methylhex-4-enoyl-CoA. (2E)-5-Methylhexa-2,4-dienoyl-CoA + H2O <=> 3-Hydroxy-5-methylhex-4-enoyl-CoA (R08093, EC 4.2.1.17). Catalysed by 3-hydroxyacyl-CoA dehydrogenase / enoyl-CoA hydratase / 3-hydroxybutyryl-CoA epimerase: fadB (RvVAT039_21150).
- 3-Hydroxy-5-methylhex-4-enoyl-CoA => 5-Methyl-3-oxo-4-hexenoyl-CoA. 3-Hydroxy-5-methylhex-4-enoyl-CoA + NAD+ <=> 5-Methyl-3-oxo-4-hexenoyl-CoA + NADH + H+ (R08094, EC 1.1.1.35). Catalysed by 3-hydroxyacyl-CoA dehydrogenase / enoyl-CoA hydratase / 3-hydroxybutyryl-CoA epimerase: fadB.
- cis-2-Methyl-5-isopropylhexa-2,5-dienoyl-CoA => 3-Hydroxy-2,6-dimethyl-5-methylene-heptanoyl-CoA. cis-2-Methyl-5-isopropylhexa-2,5-dienoyl-CoA + H2O <=> 3-Hydroxy-2,6-dimethyl-5-methylene-heptanoyl-CoA (R06411, EC 4.2.1.17). Catalysed by 3-hydroxyacyl-CoA dehydrogenase / enoyl-CoA hydratase / 3-hydroxybutyryl-CoA epimerase: fadB.
- trans-2-Methyl-5-isopropylhexa-2,5-dienoyl-CoA => 3-Hydroxy-2,6-dimethyl-5-methylene-heptanoyl-CoA. trans-2-Methyl-5-isopropylhexa-2,5-dienoyl-CoA + H2O <=> 3-Hydroxy-2,6-dimethyl-5-methylene-heptanoyl-CoA (R06412, EC 4.2.1.17). Catalysed by 3-hydroxyacyl-CoA dehydrogenase / enoyl-CoA hydratase / 3-hydroxybutyryl-CoA epimerase: fadB.
